AMP biosynthesis via de novo pathway in Sitta europaea

Class: Purine metabolism. Proteins placed by automatic annotation (unreviewed entries).

Sub-pathway: AMP from IMP
Step 2 of 2: adenylosuccinate lyase (EC 4.3.2.2). Genes: Adsl (SITEUR_R07870, A0A7L1UYN7)
  N(6)-(1,2-dicarboxyethyl)-AMP = fumarate + AMP [RHEA:16853]
  (2S)-2-[5-amino-1-(5-phospho-beta-D-ribosyl)imidazole-4-carboxamido]succinate = 5-amino-1-(5-phospho-beta-D-ribosyl)imidazole-4-carboxamide + fumarate [RHEA:23920]
